N(7)-methylguanine-tRNA biosynthesis in Allofranklinella schreckenbergeri

Class: tRNA modification. Proteins placed by automatic annotation (unreviewed entries).

Member: tRNA (guanine(46)-N(7))-methyltransferase (EC 2.1.1.33). Genes: trmB (EBQ25_10470, A0A3M6Q178)
  guanosine(46) in tRNA + S-adenosyl-L-methionine = N(7)-methylguanosine(46) in tRNA + S-adenosyl-L-homocysteine [RHEA:42708]
